2-deoxy-D-ribose 1-phosphate degradation in Methanobrevibacter thaueri

Class: Carbohydrate degradation. Proteins placed by automatic annotation (unreviewed entries).

Sub-pathway: D-glyceraldehyde 3-phosphate and acetaldehyde from 2-deoxy-alpha-D-ribose 1-phosphate
Step 2 of 2: deoxyribose-phosphate aldolase (EC 4.1.2.4). Genes: deoC (MBBTH_12290, A0A315XMM2)
  2-deoxy-D-ribose 5-phosphate = D-glyceraldehyde 3-phosphate + acetaldehyde [RHEA:12821]
